L-phenylalanine biosynthesis in Enterococcus canintestini

Class: Amino-acid biosynthesis. Proteins placed by automatic annotation (unreviewed entries).

Sub-pathway: phenylpyruvate from prephenate
Step 1 of 1: prephenate dehydratase (EC 4.2.1.51). Genes: pheA (AKL21_00225, A0A267HWF2)
  prephenate + H(+) = 3-phenylpyruvate + CO2 + H2O [RHEA:21648]
